Organism: Gossypium hirsutum
Source: MapMan bin assignment (PLAZA 5.0)

Component AN3/GIF (5):
Gohir.A08G216900, Gohir.A11G250400, Gohir.A13G169000, Gohir.D08G233900, Gohir.D13G174400

Component BRD (12):
Gohir.A02G085100 Gohir.A04G014100 Gohir.A05G178600 Gohir.A05G178700 Gohir.A05G178900 Gohir.A12G013300 Gohir.D02G100800 Gohir.D05G181900 Gohir.D05G182000 Gohir.D05G182100 Gohir.D05G372200 Gohir.D12G014100

Component BCL7B (6):
Gohir.A01G084400, Gohir.A06G206000, Gohir.A10G009700, Gohir.D01G070800, Gohir.D06G215500, Gohir.D10G009400

Component GLTSCR (4):
Gohir.A02G114700, Gohir.A13G158000, Gohir.D03G055700, Gohir.D13G162500

MapMan bin: Chromatin organisation > nucleosome remodeling > SWI/SNF chromatin remodeling complexes > BAF-type modules
Identifier: 12.4.1.2
Parent bin: Chromatin organisation > nucleosome remodeling > SWI/SNF chromatin remodeling complexes
Child terms with annotated genes: Chromatin organisation > nucleosome remodeling > SWI/SNF chromatin remodeling complexes > BAF-type modules > component AN3/GIF (5); Chromatin organisation > nucleosome remodeling > SWI/SNF chromatin remodeling complexes > BAF-type modules > component BRD (12); Chromatin organisation > nucleosome remodeling > SWI/SNF chromatin remodeling complexes > BAF-type modules > component BCL7B (6); Chromatin organisation > nucleosome remodeling > SWI/SNF chromatin remodeling complexes > BAF-type modules > component GLTSCR (4)
